EMBL GEMs Insolitispirillum peregrinum DSM 11589: Nucleotides
Organism: Insolitispirillum peregrinum DSM 11589
4 reactions and 3 genes.
The model file names no subsystems; reactions are grouped by the subsystem or pathway that their identifiers have in BiGG, VMH, KEGG or MetaCyc, so a group may be only a fragment of its pathway.

1. Adenylate kinase (d form)
   DAMP + DATP <=> 2 DADP  (cytosol)
   Genes: WP_076399523.1

2. Adenylate kinase
   CMP + CTP <=> 2 CDP  (cytosol)
   Genes: WP_076399523.1

3. Adenylate kinase
   CTP + DCMP <=> CDP + DCDP  (cytosol)
   Genes: WP_076399523.1

4. Sulfate adenylyltransferase, EC 2.7.7.4
   ATP + H+ + Sulfate => Adenosine 5'-phosphosulfate + Diphosphate  (cytosol)
   Genes: WP_076400321.1 and WP_076400463.1

Genes: WP_076399523.1, WP_076400321.1, WP_076400463.1